Glycine, serine and threonine metabolism - Helicobacter cholecystus
KEGG pathway hcl00260
Organism: Helicobacter cholecystus (Prokaryotes > Bacteria > Campylobacterota > Helicobacter)
Genes are placed on KEGG's reference pathway by orthology. The organism may not use every step.
Class: Metabolism > Amino acid metabolism

[Threonine biosynthesis, aspartate => homoserine => threonine (module M00018, complete in this genome)]
(1) L-Aspartate => 4-Phospho-L-aspartate. ATP + L-Aspartate <=> ADP + 4-Phospho-L-aspartate (R00480, EC 2.7.2.4). Catalysed by aspartate kinase: lysC (NCTC13205_01283).
(2) 4-Phospho-L-aspartate => L-Aspartate 4-semialdehyde. L-Aspartate 4-semialdehyde + Orthophosphate + NADP+ <=> 4-Phospho-L-aspartate + NADPH + H+ (R02291, EC 1.2.1.11). Catalysed by aspartate-semialdehyde dehydrogenase: asd (NCTC13205_00073).
(3) L-Aspartate 4-semialdehyde <=> L-Homoserine. L-Homoserine + NAD+ <=> L-Aspartate 4-semialdehyde + NADH + H+ (R01773, EC 1.1.1.3). Catalysed by homoserine dehydrogenase: hom (NCTC13205_00450). Alternatively: L-Homoserine + NADP+ <=> L-Aspartate 4-semialdehyde + NADPH + H+ (R01775, EC 1.1.1.3). Catalysed by homoserine dehydrogenase: hom.
(4) L-Homoserine => O-Phospho-L-homoserine. ATP + L-Homoserine <=> ADP + O-Phospho-L-homoserine (R01771, EC 2.7.1.39). Catalysed by homoserine kinase: thrB (NCTC13205_01039).
(5) O-Phospho-L-homoserine => L-Threonine. O-Phospho-L-homoserine + H2O <=> L-Threonine + Orthophosphate (R01466, EC 4.2.3.1). Catalysed by threonine synthase: thrC (NCTC13205_00515).

[Further reactions]
Glycine <=> L-Serine. 5,10-Methylenetetrahydrofolate + Glycine + H2O <=> Tetrahydrofolate + L-Serine (R00945, EC 2.1.2.1). Catalysed by glycine hydroxymethyltransferase: glyA (NCTC13205_00447).
L-Serine => Pyruvate. L-Serine <=> Pyruvate + Ammonia (R00220, EC 4.3.1.17). Catalysed by L-serine dehydratase: tdcG (NCTC13205_00471).
L-Serine => Phosphatidylserine. CDP-diacylglycerol + L-Serine <=> CMP + Phosphatidylserine (R01800, EC 2.7.8.8). Catalysed by CDP-diacylglycerol---serine O-phosphatidyltransferase: pssA (NCTC13205_00850).
2-Phospho-D-glycerate <=> 3-Phospho-D-glycerate (R01518, EC 5.4.2.12). Catalysed by 2,3-bisphosphoglycerate-independent phosphoglycerate mutase: pgm (NCTC13205_01317).

[Modules complete in this genome]
Threonine biosynthesis, aspartate => homoserine => threonine (M00018)
